A KEGG organism pathway
Organism: Coprococcus eutactus (Prokaryotes > Bacteria > Clostridia > Coprococcus)
Derived from the reference map by orthology, which does not show that the pathway is active here.

Reactions
  CDP-choline + (FucNAc4N)1 (GalNAc)2 (Glc)1 (Rib-ol)1 (P)1 (PP-Und)1 => (Cho)1 (FucNAc4N)1 (GalNAc)2 (Glc)1 (Rib-ol)1 (P)2 (PP-Und)1. CDP-choline + G13199 <=> CMP + G13200 (R12821, EC 2.7.8.-). Catalysed by lipopolysaccharide cholinephosphotransferase: LK421_05855.
  di-trans,poly-cis-Undecaprenyl diphosphate => di-trans,poly-cis-Undecaprenyl phosphate. di-trans,poly-cis-Undecaprenyl diphosphate + H2O <=> di-trans,poly-cis-Undecaprenyl phosphate + Orthophosphate (R05627, EC 3.6.1.27). Catalysed by undecaprenyl-diphosphatase: LK421_03720.
  Phosphatidylglycerol + Glc2-DAG => GroP-Glc2DAG. Phosphatidylglycerol + Glc2-DAG <=> 1,2-Diacyl-sn-glycerol + GroP-Glc2DAG (R12900, EC 2.7.8.20). Catalysed by lipoteichoic acid synthase: LK421_05525, LK421_12590.
  Phosphatidylglycerol + GroP-Glc2DAG => Polyglycerolphosphate lipoteichoic acid. n Phosphatidylglycerol + GroP-Glc2DAG <=> n 1,2-Diacyl-sn-glycerol + Polyglycerolphosphate lipoteichoic acid (R12901). Catalysed by lipoteichoic acid synthase: LK421_05525, LK421_12590.
  UDP-D-glucose + 1,2-Diacyl-sn-glycerol => alpha-Glc-DAG. UDP-D-glucose + 1,2-Diacyl-sn-glycerol <=> UDP + alpha-Glc-DAG (R12902, EC 2.4.1.337). Catalysed by 1,2-diacylglycerol 3-alpha-glucosyltransferase: LK421_09665.
  Phosphatidylglycerol + GroP-Gal-Glc-DAG => Polyglycerolphosphate lipoteichoic acid. n Phosphatidylglycerol + GroP-Gal-Glc-DAG <=> n 1,2-Diacyl-sn-glycerol + Polyglycerolphosphate lipoteichoic acid (R12813). Catalysed by lipoteichoic acid synthase: LK421_05525, LK421_12590.

Other genes on the map
  LK421_01140: LCP family protein [K01005; EC 2.7.8.-]
  LK421_03300: LCP family protein [K01005; EC 2.7.8.-]

The pathway described above: Teichoic acid biosynthesis - Coprococcus eutactus
KEGG pathway cev00552
Class: Metabolism > Glycan biosynthesis and metabolism

Teichoic acids (TAs) are a class of cell surface glycopolymers found in the cell wall of Gram-positive bacteria. They are anionic polymers consisting of glycerol phosphate (GroP) or ribitol phosphate (RboP) repeat units linked by phosphodiester bonds. There are two types of teichoic acids: wall teichoic acid (WTA), which is attached to peptidoglycan by a disaccharide linkage unit, and lipoteichoic acid (LTA), which is attached to the plasma membrane by the Glc-DAG anchor. The repat units of both WTA and LTA may further be modified by glycosyl residues and/or D-alanine esters, generating structural variations.
